# Aminoacyl-tRNA biosynthesis - Danio rerio (zebrafish) (part 3 of 4)
KEGG pathway dre00970
Organism: Danio rerio (zebrafish) (Eukaryotes > Animals > Fishes > Cypriniformes)
Genes are placed on KEGG's reference pathway by orthology. The organism may not use every step.

Other genes on the map:
trnah-gug (108189025): tRNA His [K14226]
108189026
108189028
108189029
108189031
108189032
108189033
108189034
108189035
108189036
108189037
108189038
108189039
108189040
108189041
108189042
108189043
108189044
108189045
trnay-gua (108189046): tRNA Tyr [K14236]
108189047
108189048
108189049
trnay-gua (108189050): tRNA Tyr [K14236]
108189051
108189052
108189053
108189054
108189056
108189058
108189060
108189061
108189062
108189063
108189064
108189065
108189066
108189067
108189068
trnai-aau (108189070): tRNA Ile [K14227]
trnaq-cug (108189071): tRNA Gln [K14223]
108189072
108189073
108189074
108189075
108189076
108189077
108189078
108189079
108189080
108189081
trnai-aau (108189083): tRNA Ile [K14227]
trnai-aau (108189084): tRNA Ile [K14227]
trnaq-cug (108189085): tRNA Gln [K14223]
trnai-aau (108189086): tRNA Ile [K14227]
trnaq-cug (108189087): tRNA Gln [K14223]
108189088
trnai-aau (108189089): tRNA Ile [K14227]
trnaq-cug (108189090): tRNA Gln [K14223]
trnai-aau (108189091): tRNA Ile [K14227]
trnaq-cug (108189092): tRNA Gln [K14223]
trnai-aau (108189093): tRNA Ile [K14227]
trnaq-cug (108189094): tRNA Gln [K14223]
trnai-aau (108189095): tRNA Ile [K14227]
trnaq-cug (108189096): tRNA Gln [K14223]
trnai-aau (108189097): tRNA Ile [K14227]
trnaq-uug (108189098): tRNA Gln [K14223]
108189099
108189100
trnan-guu (108189101): tRNA Asn [K14220]
108189102
trnai-aau (108189103): tRNA Ile [K14227]
trnaq-cug (108189104): tRNA Gln [K14223]
108189105
trnai-aau (108189106): tRNA Ile [K14227]
trnaq-cug (108189107): tRNA Gln [K14223]
108189108
trnai-aau (108189109): tRNA Ile [K14227]
108189110
trnaq-cug (108189111): tRNA Gln [K14223]
108189113
108189114
108189115
108189116
108189117
108189118
108189119
108189120
108189121
108189122
108189123
108189126
108189127
108189129
108189131
108189132
108189133
108189134
108189135
108189136
108189137
108189139
108189140
108189142
108189143
108189144
108189146
108189147
108189148
108189149
trnan-guu (108189150): tRNA Asn [K14220]
108189151
108189152
108189153
108189154
108189155
108189156
108189157
108189158
108189159
108189160
108189161
108189162
108189163
108189164
108189165
108189166
108189167
trnai-aau (108189168): tRNA Ile [K14227]
108189170
trnai-aau (108189171): tRNA Ile [K14227]
trnaq-cug (108189172): tRNA Gln [K14223]
108189173
trnai-aau (108189174): tRNA Ile [K14227]
trnaq-cug (108189175): tRNA Gln [K14223]
108189176
108189177
108189178
108189179
108189180
108189181
108189182
108189183
108189184
108189185
108189186
108189187
108189188
108189189
108189190
108189191
108189192
108189193
108189194
108189195
108189196
108189197
108189198
108189200
108189201
108189202
108189203
108189204
108189205
108189206
108189207
108189208
108189209
108189210
108189211
108189212
108189213
108189214
108189215
108189216
108189217
108189218
108189219
108189220
108189222
108189223
108189224
108189225
108189226
108189227
108189228
108189229
108189230
108189231
108189232
108189233
108189234
108189235
108189237
108189239
108189240
108189241
108189242
108189243
108189244
trnah-gug (108189246): tRNA His [K14226]
108189247
108189248
trnah-gug (108189249): tRNA His [K14226]
108189250
trnah-gug (108189252): tRNA His [K14226]
trnah-gug (108189255): tRNA His [K14226]
108189256
108189257
108189258
108189259
108189260
108189261
108189262
trnan-guu (108189264): tRNA Asn [K14220]
108189265
108189266
108189267
108189268
108189269
108189270
108189271
108189272
108189273
108189275
108189276
108189277
108189280
108189281
108189282
108189283
108189284
trnay-gua (108189285): tRNA Tyr [K14236]
108189286
trnay-gua (108189287): tRNA Tyr [K14236]
108189288
108189289
108189290
trnay-gua (108189291): tRNA Tyr [K14236]
108189292
108189293
108189294
108189296
108189297
108189298
108189299
108189300
108189301
108189302
108189303
108189304
108189305
108189306
108189307
108189308
108189309
108189314
108189315
108189316
108189317
108189319
108189321
108189323
108189324
108189325
108189326
108189327
108189328
108189329
108189330
108189331
108189332
108189333
108189334
108189335
108189336
108189338
108189339
108189340
108189341
108189342
108189343
108189344
108189346
108189347
108189348
108189350
108189351
108189352
108189353
108189354
108189355
108189356
108189357
108189358
108189359
108189360
108189361
108189362
108189363
108189365
108189366
108189369
108189371
108189373
108189374
108189375
108189377
108189378
108189379
trnan-guu (108189380): tRNA Asn [K14220]
108189381
108189382
108189383
108189384
108189385
108189386
108189387
108189388
108189389
108189390
108189391
108189392
108189394
108189395
trnah-gug (108189396): tRNA His [K14226]
108189397
108189398
trnan-guu (108189399): tRNA Asn [K14220]
trnan-guu (108189401): tRNA Asn [K14220]
108189402
trnan-guu (108189403): tRNA Asn [K14220]
trnan-guu (108189405): tRNA Asn [K14220]
trnan-guu (108189406): tRNA Asn [K14220]
108189407
108189408
trnan-guu (108189409): tRNA Asn [K14220]
108189410
108189411
108189412
108189414
108189416
108189418
108189422
108189423
108189424
108189425
trnan-guu (108189426): tRNA Asn [K14220]
108189427
108189428
108189429
108189430
108189431
108189433
trnan-guu (108189434): tRNA Asn [K14220]
trnan-guu (108189435): tRNA Asn [K14220]
108189436
trnan-guu (108189437): tRNA Asn [K14220]
108189438
trnan-guu (108189439): tRNA Asn [K14220]
trnan-guu (108189440): tRNA Asn [K14220]
108189441
trnan-guu (108189442): tRNA Asn [K14220]
108189443
108189444
trnan-guu (108189445): tRNA Asn [K14220]
108189446
trnan-guu (108189447): tRNA Asn [K14220]
108189449
trnan-guu (108189450): tRNA Asn [K14220]
trnay-gua (108189451): tRNA Asn [K14220]
108189452
trnan-guu (108189453): tRNA Asn [K14220]
trnan-guu (108189454): tRNA Asn [K14220]
108189455
trnah-gug (108189456): tRNA His [K14226]
108189457
108189458
trnah-gug (108189460): tRNA His [K14226]
108189461
108189462
108189463
108189464
108189466
108189467
108189468
108189474
108189482
108189484
trnan-guu (108189486): tRNA Asn [K14220]
108189487
trnan-guu (108189488): tRNA Asn [K14220]
108189489
trnan-guu (108189490): tRNA Asn [K14220]
108189491
108189493
trnan-guu (108189494): tRNA Asn [K14220]
108189497
108189499
trnan-guu (108189500): tRNA Asn [K14220]
108189501
108189502
108189503
108189505
108189506
108189507
108189508
108189509
trnah-gug (108189510): tRNA His [K14226]
108189511
108189512
trnah-gug (108189513): tRNA His [K14226]
108189514
108189515
trnah-gug (108189516): tRNA His [K14226]
108189517
108189518
trnah-gug (108189519): tRNA His [K14226]
trnan-guu (108189520): tRNA Asn [K14220]
108189521
108189522
trnah-gug (108189523): tRNA His [K14226]
108189524
108189525
trnah-gug (108189526): tRNA His [K14226]
108189527
108189529
108189530
108189531
108189532
108189533
108189534
108189535
108189536
108189538
108189540
trnan-guu (108189542): tRNA Asn [K14220]
trnah-gug (108189543): tRNA His [K14226]
108189544
108189545
108189547
trnah-gug (108189548): tRNA His [K14226]
108189549
108189550
108189551
108189552
108189553
trnah-gug (108189554): tRNA His [K14226]
108189555
108189557
108189558
trnah-gug (108189559): tRNA His [K14226]
108189560
trnah-gug (108189561): tRNA His [K14226]
108189562
108189563
trnan-guu (108189564): tRNA Asn [K14220]
108189566
108189567
108189569
108189572
108189574
trnan-guu (108189575): tRNA Asn [K14220]
108189580
108189584
108189585
108189586
108189588
108189589
108189590
108189591
108189592
108189593
108189594
108189595
108189596
trnan-guu (108189597): tRNA Asn [K14220]
108189598
108189599
108189600
108189601
trnay-gua (108189603): tRNA Tyr [K14236]
108189605
trnay-gua (108189606): tRNA Tyr [K14236]
108189607
108189609
trnay-gua (108189610): tRNA Tyr [K14236]
108189611
108189612
trnay-gua (108189613): tRNA Tyr [K14236]
108189614
108189615
108189616
108189617
108189618
trnah-gug (108189619): tRNA His [K14226]
108189621
108189622
trnah-gug (108189623): tRNA His [K14226]
108189624
108189625
108189627
108189628
108189630
108189631
108189632
108189634
108189635
trnah-gug (108189636): tRNA His [K14226]
108189637
108189638
trnah-gug (108189639): tRNA His [K14226]
108189640
108189641
108189642
108189643
108189644
108189645
108189646
108189648
trnai-aau (108189649): tRNA Ile [K14227]
trnaq-uug (108189650): tRNA Gln [K14223]
trnai-aau (108189651): tRNA Ile [K14227]
108189653
108189654
trnai-aau (108189655): tRNA Ile [K14227]
trnaq-uug (108189656): tRNA Gln [K14223]
108189657
108189658
trnan-guu (108189662): tRNA Asn [K14220]
trnan-guu (108189663): tRNA Asn [K14220]
trnan-guu (108189664): tRNA Asn [K14220]
108189665
trnan-guu (108189666): tRNA Asn [K14220]
trnan-guu (108189668): tRNA Asn [K14220]
108189670
trnan-guu (108189674): tRNA Asn [K14220]
108189676
trnan-guu (108189680): tRNA Asn [K14220]
108189681
trnan-guu (108189682): tRNA Asn [K14220]
108189684
108189686
108189687
108189688
108189690
108189691
108189694
108189695
108189696
108189697
108189698
108189699
108189700
108189701
108189702
108189703
108189704
108189705
108189708
108189709
108189710
108189711
108189713
108189714
108189715
108189716
108189718
108189719
108189720
108189721
108189722
108189723
108189724
108189725
108189726
108189727
108189728
108189729
108189730
108189731
108189732
108189733
108189734
108189735
108189736
108189737
trnah-gug (108189738): tRNA His [K14226]
108189739
108189740
trnah-gug (108189741): tRNA His [K14226]
108189742
108189743
108189744
108189745
108189747
trnah-gug (108189749): tRNA His [K14226]
108189750
108189751
trnah-gug (108189752): tRNA His [K14226]
108189753
108189754
trnai-aau (108189756): tRNA Ile [K14227]
trnaq-cug (108189757): tRNA Gln [K14223]
108189758
trnai-aau (108189759): tRNA Ile [K14227]
trnaq-cug (108189760): tRNA Gln [K14223]
108189761
108189762
108189763
108189764
108189765
108189768
108189769
108189770
108189771
108189772
108189773
108189775
108189776
108189777
108189780
trnay-gua (108189781): tRNA Tyr [K14236]
108189782
108189783
trnay-gua (108189784): tRNA Tyr [K14236]
108189785
108189786
108189787
trnay-gua (108189788): tRNA Tyr [K14236]
108189789
108189790
108189791
108189792
108189793
108189794
108189795
108189796
108189797
108189798
108189799
108189800
108189801
108189802
108189803
108189804
108189805
108189806
108189807
108189808
108189809
108189810
108189812
108189815
trnay-gua (108189816): tRNA Tyr [K14236]
108189817
108189818
108189819
108189820
108189821
108189823
108189824
108189825
108189826
108189828
108189829
108189830
trnay-gua (108189831): tRNA Tyr [K14236]
108189832
108189833
trnay-gua (108189834): tRNA Tyr [K14236]
108189835
108189836
108189837
trnay-gua (108189838): tRNA Tyr [K14236]
108189839
108189840
trnay-gua (108189841): tRNA Tyr [K14236]
108189842
108189843
108189844
trnay-gua (108189845): tRNA Tyr [K14236]
108189846
108189847
trnay-gua (108189848): tRNA Tyr [K14236]
108189849
trnay-gua (108189851): tRNA Tyr [K14236]
108189852
108189853
trnay-gua (108189855): tRNA Tyr [K14236]
108189856
108189857
trnay-gua (108189858): tRNA Tyr [K14236]
108189859
108189860
108189861
108189862
108189863
108189865
108189866
108189867
108189868
108189870
108189871
108189872
108189873
108189874
trnay-gua (108189875): tRNA Tyr [K14236]
108189876
108189877
108189878
108189879
108189880
trnan-guu (108189881): tRNA Asn [K14220]
108189882
trnan-guu (108189883): tRNA Asn [K14220]
108189885
108189886
108189887
108189888
108189889
108189890
108189892
108189893
108189894
108189896
108189897
108189898
108189899
108189900
108189901
108189902
108189905
108189906
108189907
108189908
108189909
108189910
108189911
108189912
108189913
108189914
108189916
108189919
108189920
108189921
108189922
108189924
108189925
108189926
108189927
108189928
108189929
108189930
108189932
108189933
108189934
108189935
108189936
108189937
108189938
108189939
108189941
108189944
108189945
trnah-gug (108189946): tRNA His [K14226]
108189947
108189948
108189949
trnah-gug (108189950): tRNA His [K14226]
108189951
108189953
108189955
108189956
108189957
108189959
108189960
trnah-gug (108189961): tRNA His [K14226]
108189962
108189963
trnah-gug (108189964): tRNA His [K14226]
108189965
108189966
108189967
trnah-gug (108189968): tRNA His [K14226]
108189969
108189970
trnah-gug (108189971): tRNA His [K14226]
108189972
108189973
108189974
108189975
108189976
108189977
108189978
108189979
108189980
108189981
108189982
108189983
108189984
108189985
108189986
108189987
108189988
108189989
108189990
108189991
108189992
108189993
108189994
108189995
108189996
108189997
108189998
108189999
108190000
108190001
108190002
108190003
108190203
trnad-guc (108190270): tRNA Asp [K14221]
trnad-guc (108190271): tRNA Asp [K14221]
trnad-guc (108190272): tRNA Asp [K14221]
trnad-guc (108190273): tRNA Asp [K14221]
trnad-guc (108190274): tRNA Asp [K14221]
trnad-guc (108190276): tRNA Asp [K14221]
trnad-guc (108190277): tRNA Asp [K14221]
trnad-guc (108190278): tRNA Asp [K14221]
trnad-guc (108190279): tRNA Asp [K14221]
trnad-guc (108190280): tRNA Asp [K14221]
trnad-guc (108190281): tRNA Asp [K14221]
trnad-guc (108190282): tRNA Asp [K14221]
trnad-guc (108190283): tRNA Asp [K14221]
trnad-guc (108190284): tRNA Asp [K14221]
trnad-guc (108190285): tRNA Asp [K14221]
trnad-guc (108190287): tRNA Asp [K14221]
trnad-guc (108190288): tRNA Asp [K14221]
trnad-guc (108190289): tRNA Asp [K14221]
trnad-guc (108190290): tRNA Asp [K14221]
trnad-guc (108190291): tRNA Asp [K14221]
trnad-guc (108190292): tRNA Asp [K14221]
trnad-guc (108190294): tRNA Asp [K14221]
108190295
108190296
108190298
108190299
108190300
108190301
108190302
108190304
trnad-guc (108190315): tRNA Asp [K14221]
trnad-guc (108190337): tRNA Asp [K14221]
108190509
108190510
108190511
trnai-uau (108190512): tRNA Ile [K14227]
trnai-uau (108190513): tRNA Ile [K14227]
trnai-uau (108190514): tRNA Ile [K14227]
trnai-uau (108190515): tRNA Ile [K14227]
trnai-uau (108190516): tRNA Ile [K14227]
trnai-uau (108190517): tRNA Ile [K14227]
trnai-uau (108190518): tRNA Ile [K14227]
trnai-aau (108190522): tRNA Ile [K14227]
trnai-uau (108190525): tRNA Ile [K14227]
trnai-uau (108190526): tRNA Ile [K14227]
trnai-uau (108190527): tRNA Ile [K14227]
trnai-uau (108190528): tRNA Ile [K14227]
trnai-uau (108190532): tRNA Ile [K14227]
108190533
trnai-uau (108190534): tRNA Ile [K14227]
trnai-uau (108190537): tRNA Ile [K14227]
108190538
108190539
108190540
108190541
108190542
108190543
108190544
108190545
108190546
108190547
108190548
108190549
108190550
108190551
trnaq-uug (108190552): tRNA Gln [K14223]
108190553
108190554
trnai-uau (108190555): tRNA Ile [K14227]
108190556
108190557
108190558
108190559
108190560
108190820
trnaw-cca (108190821): tRNA Trp [K14235]
trnaw-cca (108190822): tRNA Trp [K14235]
trnaw-cca (108190823): tRNA Trp [K14235]
trnaw-cca (108190824): tRNA Trp [K14235]
trnaw-cca (108190825): tRNA Trp [K14235]
108190826
trnas-acu (108190827): tRNA Trp [K14235]
trnaw-cca (108190829): tRNA Trp [K14235]
trnaw-cca (108190830): tRNA Trp [K14235]
trnaw-cca (108190831): tRNA Trp [K14235]
108190832
108190833
108190834
108190835
trnan-guu (108190836): tRNA Asn [K14220]
108190837
108190838
108190839
108190840
108190841
trnai-uau (108190842): tRNA Ile [K14227]
trnan-guu (108190843): tRNA Asn [K14220]
108190844
108190845
108190846
108190847
108190848
108190849
108190850
108190852
108190853
108190855
108190856
trnai-uau (108190857): tRNA Ile [K14227]
trnai-uau (108190858): tRNA Ile [K14227]
trnai-uau (108190859): tRNA Ile [K14227]
trnai-uau (108190860): tRNA Ile [K14227]
trnai-uau (108190861): tRNA Ile [K14227]
trnai-uau (108190862): tRNA Ile [K14227]
trnai-uau (108190863): tRNA Ile [K14227]
trnai-uau (108190864): tRNA Ile [K14227]
trnai-uau (108190865): tRNA Ile [K14227]
trnai-uau (108190866): tRNA Ile [K14227]
108190867
108190868
trnai-uau (108190869): tRNA Ile [K14227]
trnai-uau (108190870): tRNA Ile [K14227]
108190871
108190872
108190873
trnaw-cca (108190874): tRNA Trp [K14235]
trnaw-cca (108190875): tRNA Trp [K14235]
trnaw-cca (108190876): tRNA Trp [K14235]
trnaw-cca (108190877): tRNA Trp [K14235]
108190878
trnan-guu (108190880): tRNA Asn [K14220]
trnaw-cca (108190881): tRNA Trp [K14235]
trnaw-cca (108190883): tRNA Trp [K14235]
trnaw-cca (108190888): tRNA Trp [K14235]
108190889
trnaw-cca (108190890): tRNA Trp [K14235]
trnaw-cca (108190891): tRNA Trp [K14235]
trnan-guu (108190892): tRNA Asn [K14220]
trnaw-cca (108190893): tRNA Trp [K14235]
trnaw-cca (108190894): tRNA Trp [K14235]
trnaw-cca (108190895): tRNA Trp [K14235]
trnaw-cca (108190896): tRNA Trp [K14235]
trnai-aau (108190898): tRNA Ile [K14227]
108190902
108190903
108190904
108190906
108190907
108190908
108190915
108190919
108190920
108190921
108191048
trnaq-uug (108191049): tRNA Gln [K14223]
108191050
108191051
trnaq-uug (108191052): tRNA Gln [K14223]
108191054
108191055
trnaq-uug (108191056): tRNA Gln [K14223]
108191057
trnaq-uug (108191059): tRNA Gln [K14223]
108191060
108191061
trnaq-uug (108191062): tRNA Gln [K14223]
108191064
trnaq-uug (108191065): tRNA Gln [K14223]
trnaq-uug (108191068): tRNA Gln [K14223]
108191069
108191070
trnaq-uug (108191071): tRNA Gln [K14223]
108191073
108191075
108191077
trnaq-uug (108191078): tRNA Gln [K14223]
108191080
trnaq-uug (108191081): tRNA Gln [K14223]
108191082
108191083
trnaq-uug (108191084): tRNA Gln [K14223]
108191085
trnaq-uug (108191086): tRNA Gln [K14223]
108191089
trnaq-uug (108191090): tRNA Gln [K14223]
108191091
trnaq-uug (108191093): tRNA Gln [K14223]
108191094
108191095
trnaq-uug (108191096): tRNA Gln [K14223]
108191097
108191098
108191099
trnaq-uug (108191100): tRNA Gln [K14223]
108191101
108191102
trnaq-uug (108191103): tRNA Gln [K14223]
108191104
trnaq-uug (108191107): tRNA Gln [K14223]
108191108
108191109
108191110
trnaq-uug (108191111): tRNA Gln [K14223]
108191112
108191113
108191115
108191118
trnaq-uug (108191119): tRNA Gln [K14223]
108191122
108191125
108191127
trnaq-uug (108191129): tRNA Gln [K14223]
108191131
108191132
trnaq-uug (108191133): tRNA Gln [K14223]
108191134
108191135
trnaq-uug (108191136): tRNA Gln [K14223]
108191137
108191138
trnaq-uug (108191139): tRNA Gln [K14223]
108191140
trnaq-uug (108191141): tRNA Gln [K14223]
108191142
trnaq-uug (108191143): tRNA Gln [K14223]
108191144
108191145
trnaq-uug (108191146): tRNA Gln [K14223]
108191147
trnaq-uug (108191148): tRNA Gln [K14223]
108191149
108191150
trnaq-uug (108191151): tRNA Gln [K14223]
108191152
108191153
108191154
trnaq-uug (108191155): tRNA Gln [K14223]
108191156
108191157
trnah-gug (108191158): tRNA His [K14226]
108191159
108191160
108191161
108191162
108191163
108191164
108191165
108191166
108191167
108191168
108191169
108191170
108191171
108191172
108191173
108191174
trnaq-uug (108191175): tRNA Gln [K14223]
108191179
108191180
108191181
108191182
108191183
108191184
108191185
108191186
108191187
108191188
108191189
108191190
108191191
108191192
108191193
108191194
108191195
108191196
108191197
108191198
108191203
108191204
108191205
108191206
108191207
trnaq-uug (108191208): tRNA Gln [K14223]
108191209
108191210
108191212
108191213
108191214
108191215
108191216
108191217
108191218
108191219
108191221
108191222
108191223
108191224
108191225
108191226
108191227
108191228
108191229
108191230
108191231
108191232
108191233
108191234
108191235
108191236
108191237
108191238
108191239
108191240
trnaq-uug (108191241): tRNA Gln [K14223]
108191242
108191244
108191245
108191246
108191247
108191248
108191249
108191250
108191251
108191252
108191253
108191254
108191255
108191256
108191257
108191258
108191259
108191260
trnaq-uug (108191261): tRNA Gln [K14223]
108191263
trnaq-uug (108191264): tRNA Gln [K14223]
108191265
108191266
trnaq-uug (108191267): tRNA Gln [K14223]
108191269
108191271
trnaq-uug (108191273): tRNA Gln [K14223]
108191274
trnaq-uug (108191276): tRNA Gln [K14223]
108191277
108191278
trnaq-uug (108191279): tRNA Gln [K14223]
108191280
108191281
trnaq-uug (108191283): tRNA Gln [K14223]
108191284
108191285
108191391
108191392
108191393
108191394
108191395
108191396
108191399
108191400
108191402
108191403
108191408
trnaq-uug (108191413): tRNA Gln [K14223]
trnaq-uug (108191424): tRNA Gln [K14223]
108191426
108191435
108191442
108191444
108191448
108191449
108191450
108191565
108191566
108191567
108191568
108191569
108191570
108191571
108191573
108191574
108191575
108191576
trnac-gca (108191671): tRNA Cys [K14222]
108191673
108191675
trnac-gca (108191676): tRNA Cys [K14222]
trnac-gca (108191677): tRNA Cys [K14222]
108191678
108191679
108191680
108191681
trnac-gca (108191682): tRNA Cys [K14222]
trnac-gca (108191683): tRNA Cys [K14222]
108191684
108191806
108191807
108191808
108191809
108191810
108191811
108191812
108191813
108191814
108191815
108191816
108191817
108191818
108191819
108191820
108191821
108191822
108191823
108191826
108191827
108191828
108191829
108191830
108191831
108191833
trnaq-cug (108191834): tRNA Gln [K14223]
108191836
108191839
108191840
108191841
108191844
108191845
108191846
108191848
108191849
108191854
108191855
108191856
108191857
108191865
108191867
108191868
108191869
108191870
108191871
108191873
108191874
108191875
108191877
108191878
108191879
108191880
108191881
108191882
108191883
108191888
108191889
108191890
108191891
108191892
108191893
108191894
108191896
108191897
108191898
108191900
108191901
108191902
108191903
108191904
108191905
108191907
108191909
108191910
trnai-uau (108191912): tRNA Ile [K14227]
108191914
108191916
108191917
108191918
108191919
108191920
108191925
108191926
108191927
108191928
108192031
108192032
trnaq-uug (108192033): tRNA Gln [K14223]
108192034
108192035
trnaq-uug (108192036): tRNA Gln [K14223]
108192037
108192038
trnaq-uug (108192039): tRNA Gln [K14223]
108192040
108192041
108192042
trnaq-uug (108192043): tRNA Gln [K14223]
108192044
108192045
trnaq-uug (108192046): tRNA Gln [K14223]
108192047
108192048
trnaq-uug (108192049): tRNA Gln [K14223]
108192050
108192051
trnaq-uug (108192052): tRNA Gln [K14223]
108192053
108192054
108192055
trnaq-uug (108192056): tRNA Gln [K14223]
108192057
108192058
trnaq-uug (108192059): tRNA Gln [K14223]
108192060
trnaq-uug (108192062): tRNA Gln [K14223]
108192063
trnaq-uug (108192064): tRNA Gln [K14223]
trnai-uau (108192065): tRNA Ile [K14227]
108192066
108192067
108192068
108192069
trnah-gug (108192070): tRNA His [K14226]
108192071
108192072
108192073
108192074
108192075
108192076
108192193
108192194
108192195
108192196
108192197
108192198
108192199
108192201
108192202
108192203
110437740
trnan-guu (110438451): tRNA Asn [K14220]
110438572
trnai-uau (110438719): tRNA Ile [K14227]
trnai-uau (110438721): tRNA Ile [K14227]
trnai-uau (110438723): tRNA Ile [K14227]
trnai-uau (110438725): tRNA Ile [K14227]
trnai-uau (110438727): tRNA Ile [K14227]
trnai-uau (110438733): tRNA Ile [K14227]
trnai-uau (110438736): tRNA Ile [K14227]
trnai-uau (110438737): tRNA Ile [K14227]
110438808
110438811
110438812
110439027
110439029
110439030
110439031
110439145
110439640
110439641
110439642
110439652
110439658
110439660
110439662
110439668
110439670
110439671
110439672
110439675
110439680
trnan-guu (110439681): tRNA Asn [K14220]
110439685
110439699
110439717
110439718
110439720
110439721
110439724
trnay-gua (110439725): tRNA Tyr [K14236]
110439726
trnan-guu (110439735): tRNA Asn [K14220]
110439750
110439755
110439756
110439757
110439763
110439769
110439782
trnastop-uca (137487811): tRNA Sec [K14238]
137488206
137488426
137488763
137488765
137488894
137489459
137489719
137489734
137489779
137489828
137489829
137489831
137489961
137490160
trnai-uau (137490223): tRNA Ile [K14227]
trnai-uau (137490224): tRNA Ile [K14227]
trnai-uau (137490672): tRNA Ile [K14227]
137490814
137490815
137490816
137490817
137490818
137495267
137495270
137495275
137495279
137495281
137495285
137495287
137495293
137495294
137495295
trnan-guu (137495298): tRNA Asn [K14220]
137495300
137495301
137495302
trnan-guu (137495307): tRNA Asn [K14220]
137495315
137495319
137495320
137495323
137495325
137495326
137495327
137495329
trnay-gua (137495331): tRNA Tyr [K14236]
137495332
137495336
137495337
137495338
137495339
137495340
137495341
137495344
137495352
137495353
137495354
137495355
137495356
137495361
137495362
137495363
trnan-guu (137495372): tRNA Asn [K14220]
137495375
137495376
137495377
137495382
137495383
137495384
137495385
137495386
137495387
137495395
137495396
137495399
trnan-guu (137495401): tRNA Asn [K14220]
137495403
137495404
trnai-gau (137495407): tRNA Asn [K14220]
137495408
137495409
137495410
137495412
137495413
137495414
137495415
137495416
137495417
137495418
137495419
137495420
137495421
137495422
137495423
137495424
137495425
137495426
137495427
137495430
137495432
137495433
137495435
137495436
137495437
137495438
137495439
137495442
137495443
137495444
137495445
137495447
137495448
137495450
137495451
137495452
137495453
137495454
137495455
137495456
137495457
137495460
137495461
137495462
137495463
137495465
137495468
137495469
137495470
137495471
trnay-gua (137495472): tRNA Tyr [K14236]
137495473
137495474
137495475
137496044
137496045
trnai-uau (137496281): tRNA Ile [K14227]
trnaw-cca (137496282): tRNA Trp [K14235]
137496410
trnaq-uug (137496524): tRNA Gln [K14223]
137496871
137496872
mt-tv (140507): tRNA Val [K14237]
mt-tk (140508): tRNA Lys [K14229]
mt-ta (140509): tRNA Ala [K14218]
mt-tg (140510): tRNA Gly [K14225]
mt-tp (140511): tRNA Pro [K14232]
mt-tc (140513): tRNA Cys [K14222]
mt-ty (140514): tRNA Tyr [K14236]
mt-tr (140515): tRNA Arg [K14219]
mt-tq (140516): tRNA Gln [K14223]
mt-th (140517): tRNA His [K14226]
mt-tt (140518): tRNA Thr [K14234]
mt-ti (140521): tRNA Ile [K14227]
mt-tm (140522): tRNA Met [K14230]
mt-tw (140523): tRNA Trp [K14235]
mt-tn (140524): tRNA Asn [K14220]
mt-ti (140525): tRNA Phe [K14231]
mt-td (140526): tRNA Asp [K14221]
mt-te (140527): tRNA Glu [K14224]
mt-ts1 (140528): tRNA Ser [K14233]
mt-ts2 (140529): tRNA Ser [K14233]
mt-tl1 (140530): tRNA Leu [K14228]
mt-tl2 (140537): tRNA Leu [K14228]
141374970
141374976
trnaw-cca (141375473): tRNA Trp [K14235]
trnaw-cca (141375474): tRNA Trp [K14235]
trnaw-cca (141375475): tRNA Trp [K14235]
trnaw-cca (141375476): tRNA Trp [K14235]
trnaw-cca (141375477): tRNA Trp [K14235]
trnaw-cca (141375478): tRNA Trp [K14235]
trnaw-cca (141375479): tRNA Trp [K14235]
trnaw-cca (141375480): tRNA Trp [K14235]
trnaw-cca (141375481): tRNA Trp [K14235]
141375482
141375483
141375484
141375485
141375486
141375487
141375488
141375489
trnaw-cca (141375492): tRNA Trp [K14235]
trnaw-cca (141375493): tRNA Trp [K14235]
trnaw-cca (141375494): tRNA Trp [K14235]
trnaw-cca (141375495): tRNA Trp [K14235]
trnaw-cca (141375496): tRNA Trp [K14235]
141375524
141375950
141375951
141375952
141375953
141375954
trnaq-uug (141375955): tRNA Gln [K14223]
141375956
trnaq-uug (141375957): tRNA Gln [K14223]
141375958
141375959
trnaq-uug (141375960): tRNA Gln [K14223]
141375961
trnaq-uug (141375962): tRNA Gln [K14223]
141375963
141375964
trnaq-uug (141375965): tRNA Gln [K14223]
141375966
141375967
trnaq-uug (141375968): tRNA Gln [K14223]
141375969
141375970
trnaq-uug (141375971): tRNA Gln [K14223]
141375972
141375973
141375974
trnaq-uug (141375975): tRNA Gln [K14223]
141375976
trnaq-uug (141375977): tRNA Gln [K14223]
141375978
141375979
141375980
trnaq-uug (141375981): tRNA Gln [K14223]
141375982
141375983
141375984
141375985
trnaq-uug (141375986): tRNA Gln [K14223]
trnaq-uug (141375987): tRNA Gln [K14223]
141375988
trnaq-uug (141375989): tRNA Gln [K14223]
141375990
141375991
141375992
trnaq-uug (141375993): tRNA Gln [K14223]
141375994
trnaq-uug (141375995): tRNA Gln [K14223]
141375996
trnaq-uug (141375997): tRNA Gln [K14223]
trnaq-uug (141375998): tRNA Gln [K14223]
trnaq-uug (141375999): tRNA Gln [K14223]
141376000
141376001
141376002
trnaq-uug (141376003): tRNA Gln [K14223]
141376004
141376005
141376006
141376007
141376008
141376009
trnaq-uug (141376010): tRNA Gln [K14223]
141376011
141376012
141376013
141376014
141376015
141376016
trnaq-uug (141376017): tRNA Gln [K14223]
141376018
141376019
trnaq-uug (141376020): tRNA Gln [K14223]
141376021
141376022
trnaq-uug (141376023): tRNA Gln [K14223]
141376024
trnaq-uug (141376259): tRNA Gln [K14223]
141376260
141376491
141376492
141376710
141376711
141376907
141376908
141376909
141376910
141376911
141376912
141376913
141376914
141376915
141376916
141376917
141376918
141376919
141376920
141376921
141376922
141376923
141376924
141376925
141376926
141376927
141376928
141376929
141376930
141376931
141376932
141376933
141376934
141376935
141376936
141376937
141376938
141376939
141376940
141376941
141376942
141376943
141376944
141376945
141376946
141376947
141376948
141376949
141376950
141376951
141376952
141376953
141376954
141376955
141376956
141376957
141376958
141376959
141376960
141376961
141376962
141376963
141376964
141376965
141376966
141376967
141376968
141376969
141376970
141376971
141376972
141376973
141376974
141376975
141376976
141376977
141376978
141376979
141376980
141376981
141376982
141376983
141376984
141376985
141376986
141376987
141376988
141376989
141376990
141376991
141376992
141377200
141377201
trnaq-uug (141377202): tRNA Gln [K14223]
trnaq-uug (141377203): tRNA Gln [K14223]
141377204
trnaq-uug (141377205): tRNA Gln [K14223]
141377206
141377207
trnaq-uug (141377208): tRNA Gln [K14223]
141377209
trnaq-uug (141377210): tRNA Gln [K14223]
141377211
141377212
trnaq-uug (141377213): tRNA Gln [K14223]
141377214
141377215
trnaq-uug (141377216): tRNA Gln [K14223]
trnaq-uug (141377217): tRNA Gln [K14223]
141377218
trnaq-uug (141377219): tRNA Gln [K14223]
141377220
141377221
trnaq-uug (141377222): tRNA Gln [K14223]
141377223
trnaq-uug (141377224): tRNA Gln [K14223]
141377225
141377226
trnaq-uug (141377227): tRNA Gln [K14223]
141377228
141377229
trnaq-uug (141377230): tRNA Gln [K14223]
141377231
trnaq-uug (141377232): tRNA Gln [K14223]
trnaq-uug (141377233): tRNA Gln [K14223]
141377234
trnaq-uug (141377235): tRNA Gln [K14223]
trnaq-uug (141377236): tRNA Gln [K14223]
trnaq-uug (141377237): tRNA Gln [K14223]
141377238
141377239
141377240
trnaq-uug (141377241): tRNA Gln [K14223]
141377242
trnaq-uug (141377243): tRNA Gln [K14223]
141377244
trnaq-uug (141377245): tRNA Gln [K14223]
141377246
trnaq-uug (141377247): tRNA Gln [K14223]
141377248
trnaq-uug (141377249): tRNA Gln [K14223]
trnaq-uug (141377250): tRNA Gln [K14223]
141377251
trnaq-uug (141377252): tRNA Gln [K14223]
141377253
141377254
trnaq-uug (141377255): tRNA Gln [K14223]
141377256
trnaq-uug (141377257): tRNA Gln [K14223]
141377258
trnaq-uug (141377259): tRNA Gln [K14223]
141377260
141377261
trnaq-uug (141377262): tRNA Gln [K14223]
141377263
141377264
trnaq-uug (141377265): tRNA Gln [K14223]
141377266
trnaq-uug (141377267): tRNA Gln [K14223]
141377268
trnaq-uug (141377269): tRNA Gln [K14223]
141377270
trnaq-uug (141377271): tRNA Gln [K14223]
141377272
141377273
trnaq-uug (141377274): tRNA Gln [K14223]
141377275
trnaq-uug (141377276): tRNA Gln [K14223]
141377277
141377278
trnaq-uug (141377279): tRNA Gln [K14223]
141377280
141377281
trnaq-uug (141377282): tRNA Gln [K14223]
trnaq-uug (141377283): tRNA Gln [K14223]
trnaq-uug (141377284): tRNA Gln [K14223]
141377285
trnaq-uug (141377286): tRNA Gln [K14223]
141377287
141377288
trnaq-uug (141377289): tRNA Gln [K14223]
141377290
trnaq-uug (141377291): tRNA Gln [K14223]
141377292
trnaq-uug (141377293): tRNA Gln [K14223]
141377294
141377295
trnaq-uug (141377296): tRNA Gln [K14223]
trnaq-uug (141377297): tRNA Gln [K14223]
141377298
141377299
trnaq-uug (141377300): tRNA Gln [K14223]
141377301
trnaq-uug (141377302): tRNA Gln [K14223]
trnaq-uug (141377303): tRNA Gln [K14223]
141377304
141377305
141377306
trnaq-uug (141377307): tRNA Gln [K14223]
141377308
141377309
trnaq-uug (141377310): tRNA Gln [K14223]
141377311
141377312
trnaq-uug (141377313): tRNA Gln [K14223]
141377314
trnaq-uug (141377315): tRNA Gln [K14223]
trnaq-uug (141377316): tRNA Gln [K14223]
141377317
141377318
trnaq-uug (141377319): tRNA Gln [K14223]
141377320
trnaq-uug (141377321): tRNA Gln [K14223]
trnaq-uug (141377322): tRNA Gln [K14223]
141377323
trnal-cag (141377324): tRNA Gln [K14223]
141377325
141377326
141377327
trnaq-uug (141377328): tRNA Gln [K14223]
141377329
141377330
trnaq-uug (141377331): tRNA Gln [K14223]
141377332
141377333
trnaq-uug (141377334): tRNA Gln [K14223]
141377335
141377336
trnaq-uug (141377337): tRNA Gln [K14223]
141377338
141377339
141377340
trnaq-uug (141377341): tRNA Gln [K14223]
141377342
141377343
141377344
trnaq-uug (141377345): tRNA Gln [K14223]
141377346
141377347
trnaq-uug (141377348): tRNA Gln [K14223]
trnaq-uug (141377349): tRNA Gln [K14223]
141377350
141377351
trnaq-uug (141377352): tRNA Gln [K14223]
141377353
141377354
trnaq-uug (141377355): tRNA Gln [K14223]
trnaq-uug (141377356): tRNA Gln [K14223]
141377357
141377358
trnaq-uug (141377359): tRNA Gln [K14223]
141377360
141377361
141377362
trnaq-uug (141377363): tRNA Gln [K14223]
141377364
trnaq-uug (141377365): tRNA Gln [K14223]
141377366
trnaq-uug (141377367): tRNA Gln [K14223]
141377368
141377369
trnaq-uug (141377370): tRNA Gln [K14223]
141377371
141377372
141377373
trnaq-uug (141377374): tRNA Gln [K14223]
trnaq-uug (141377375): tRNA Gln [K14223]
141377376
trnaq-uug (141377377): tRNA Gln [K14223]
141377378
141377379
trnaq-uug (141377380): tRNA Gln [K14223]
141377381
trnaq-uug (141377382): tRNA Gln [K14223]
trnaq-uug (141377383): tRNA Gln [K14223]
141377384
trnaq-uug (141377385): tRNA Gln [K14223]
141377386
141377387
trnaq-uug (141377388): tRNA Gln [K14223]
141377389
141377390
trnaq-uug (141377391): tRNA Gln [K14223]
141377392
141377393
trnaq-uug (141377394): tRNA Gln [K14223]
141377395
141377396
trnaq-uug (141377397): tRNA Gln [K14223]
141377398
141377399
141377400
141377401
trnaq-uug (141377402): tRNA Gln [K14223]
141377403
141377404
141377405
trnaq-uug (141377406): tRNA Gln [K14223]
141377407
141377408
trnaq-uug (141377409): tRNA Gln [K14223]
141377410
141377411
trnaq-uug (141377412): tRNA Gln [K14223]
141377413
trnaq-uug (141377414): tRNA Gln [K14223]
trnaq-uug (141377415): tRNA Gln [K14223]
141377416
141377417
trnaq-uug (141377418): tRNA Gln [K14223]
141377419
141377420
141377421
trnaq-uug (141377422): tRNA Gln [K14223]
141377423
141377424
trnaq-uug (141377425): tRNA Gln [K14223]
141377426
141377427
141377428
trnaq-uug (141377429): tRNA Gln [K14223]
141377430
141377431
trnaq-uug (141377432): tRNA Gln [K14223]
141377433
141377434
trnaq-uug (141377435): tRNA Gln [K14223]
141377436
141377437
141377438
trnaq-uug (141377439): tRNA Gln [K14223]
141377440
141377441
trnaq-uug (141377442): tRNA Gln [K14223]
141377443
141377444
trnaq-uug (141377445): tRNA Gln [K14223]
trnaq-uug (141377446): tRNA Gln [K14223]
141377447
141377448
trnaq-uug (141377449): tRNA Gln [K14223]
141377450
141377451
trnaq-uug (141377452): tRNA Gln [K14223]
141377453
trnaq-uug (141377454): tRNA Gln [K14223]
trnaq-uug (141377455): tRNA Gln [K14223]
141377456
141377457
trnaq-uug (141377458): tRNA Gln [K14223]
141377459
141377460
trnaq-uug (141377461): tRNA Gln [K14223]
141377462
141377463
trnaq-uug (141377464): tRNA Gln [K14223]
141377465
141377466
141377467
trnaq-uug (141377468): tRNA Gln [K14223]
141377469
trnaq-uug (141377470): tRNA Gln [K14223]
141378021
141378022
141378023
141378024
141378025
141378026
141378027
141378028
141378029
trnaw-cca (141378349): tRNA Trp [K14235]
trnaw-cca (141378350): tRNA Trp [K14235]
trnaw-cca (141378351): tRNA Trp [K14235]
trnaw-cca (141378352): tRNA Trp [K14235]
trnaw-cca (141378353): tRNA Trp [K14235]
trnaw-cca (141378354): tRNA Trp [K14235]
trnaw-cca (141378355): tRNA Trp [K14235]
trnaw-cca (141378356): tRNA Trp [K14235]
trnaw-cca (141378357): tRNA Trp [K14235]
trnaw-cca (141378358): tRNA Trp [K14235]
trnaw-cca (141378359): tRNA Trp [K14235]
trnaw-cca (141378360): tRNA Trp [K14235]
trnaw-cca (141378361): tRNA Trp [K14235]
trnaw-cca (141378362): tRNA Trp [K14235]
trnaw-cca (141378364): tRNA Trp [K14235]
trnaw-cca (141378365): tRNA Trp [K14235]
141378622
141378623
141378624
141378625
141378626
141378627
141378628
141378629
141378630
141378631
141378632
141378633
141378634
141378635
141378636
141378637
141378638
141378639
141378640
141378641
141378643
141378644
trnan-guu (141379491): tRNA Asn [K14220]
141379499
141379511
141379512
141379517
141379518
141379519
141379529
trnac-gca (141379568): tRNA Cys [K14222]
trnac-gca (141379569): tRNA Cys [K14222]
trnac-gca (141379570): tRNA Cys [K14222]
trnac-gca (141379571): tRNA Cys [K14222]
trnac-gca (141379572): tRNA Cys [K14222]
trnac-gca (141379573): tRNA Cys [K14222]
trnac-gca (141379574): tRNA Cys [K14222]
trnac-gca (141379575): tRNA Cys [K14222]
trnac-gca (141379576): tRNA Cys [K14222]
trnac-gca (141379577): tRNA Cys [K14222]
trnac-gca (141379578): tRNA Cys [K14222]
trnac-gca (141379579): tRNA Cys [K14222]
trnac-gca (141379580): tRNA Cys [K14222]
trnac-gca (141379581): tRNA Cys [K14222]
trnac-gca (141379582): tRNA Cys [K14222]
trnac-gca (141379583): tRNA Cys [K14222]
trnac-gca (141379584): tRNA Cys [K14222]
trnac-gca (141379585): tRNA Cys [K14222]
trnac-gca (141379586): tRNA Cys [K14222]
trnac-gca (141379587): tRNA Cys [K14222]
trnac-gca (141379588): tRNA Cys [K14222]
trnac-gca (141379589): tRNA Cys [K14222]
trnac-gca (141379590): tRNA Cys [K14222]
trnac-gca (141379591): tRNA Cys [K14222]
trnac-gca (141379592): tRNA Cys [K14222]
trnac-gca (141379593): tRNA Cys [K14222]
trnac-gca (141379594): tRNA Cys [K14222]
trnac-gca (141379595): tRNA Cys [K14222]
trnac-gca (141379596): tRNA Cys [K14222]
trnac-gca (141379597): tRNA Cys [K14222]
trnac-gca (141379598): tRNA Cys [K14222]
trnac-gca (141379599): tRNA Cys [K14222]
trnac-gca (141379600): tRNA Cys [K14222]
trnac-gca (141379601): tRNA Cys [K14222]
trnac-gca (141379602): tRNA Cys [K14222]
trnac-gca (141379603): tRNA Cys [K14222]
trnac-gca (141379604): tRNA Cys [K14222]
trnac-gca (141379605): tRNA Cys [K14222]
trnac-gca (141379606): tRNA Cys [K14222]
trnac-gca (141379607): tRNA Cys [K14222]
trnac-gca (141379608): tRNA Cys [K14222]
trnac-gca (141379609): tRNA Cys [K14222]
trnac-gca (141379610): tRNA Cys [K14222]
trnac-gca (141379611): tRNA Cys [K14222]
trnac-gca (141379612): tRNA Cys [K14222]
trnac-gca (141379613): tRNA Cys [K14222]
trnac-gca (141379614): tRNA Cys [K14222]
trnac-gca (141379615): tRNA Cys [K14222]
trnac-gca (141379616): tRNA Cys [K14222]
trnac-gca (141379617): tRNA Cys [K14222]
trnac-gca (141379618): tRNA Cys [K14222]
trnac-gca (141379619): tRNA Cys [K14222]
trnac-gca (141379620): tRNA Cys [K14222]
